Glycerol degradation via glycerol kinase pathway in Smittium culicis

Class: Polyol metabolism. Proteins placed by automatic annotation (unreviewed entries).

Other members. Genes: AYI70_g225 (A0A1R1YHK3), AYI69_g997 (A0A1R1YRH6)
